Lipoate biosynthesis in Dolichospermum flos-aquae CCAP 1403 13F

Genome GCF_012516395.1 (Cyanobacteriota); 3 of 3 orthologous groups present.

- LipA, Lipoate synthase (COG0320; EC 2.8.1.8): HGD76_RS13890 (WP_168696137.1, 289 aa), HGD76_RS24245 (WP_168697283.1, 298 aa)
- LipB, Lipoate-protein ligase B (COG0321; EC 2.3.1.181): HGD76_RS08680 (WP_168695542.1, 235 aa)
- LplA, Lipoate-protein ligase A (COG0095; EC 6.3.1.20): HGD76_RS12445 (WP_168695965.1, 241 aa)
